Carbohydrate-active enzymes of one genome, by CAZy family (locus or protein name [GenBank protein]).
Glycoside Hydrolases (GH) in 30 proteins; GlycosylTransferases (GT) in 45 proteins; Carbohydrate Esterases (CE) in 14 proteins; Carbohydrate-Binding Modules (CBM) in 6 proteins

GH3 (2): RN15_0261 [AMC88493.1]; RN15_0204 [AMC88436.1]
GH5 (1): RN15_3302 [AMC91534.1]
GH6 (1): RN15_0068 [AMC88300.1]
GH12 (1): RN15_1175 (fragment) [AMC89407.1]
GH13 (3): RN15_1680 [AMC89912.1]; RN15_2657 [AMC90889.1]; RN15_0140 [AMC88372.1]
GH13+CBM48+GH13 (1): RN15_1432 [AMC89664.1]
GH15 (2): RN15_2586 (fragment) [AMC90818.1]; RN15_2587 (fragment) [AMC90819.1]
GH16 (1): RN15_0346 [AMC88578.1]
GH38 (1): RN15_0699 [AMC88931.1]
GH57 (1): RN15_3233 [AMC91465.1]
GH65 (2): RN15_2166 [AMC90398.1]; RN15_3633 [AMC91865.1]
GH76 (1): RN15_0396 [AMC88628.1]
GH77 (1): RN15_1910 [AMC90142.1]
GH92 (1): RN15_0631 [AMC88863.1]
GH183 (2): RN15_1881 [AMC90113.1]; RN15_3964 [AMC92196.1]
GHnc (7): RN15_2572 [AMC90804.1]; RN15_2637 [AMC90869.1]; RN15_2016 [AMC90248.1]; RN15_1095 [AMC89327.1]; RN15_1325 [AMC89557.1]; RN15_4171 [AMC92403.1]; RN15_2710 [AMC90942.1]
GT1 (5): RN15_2929 [AMC91161.1]; RN15_3156 [AMC91388.1]; RN15_1644 [AMC89876.1]; RN15_3159 [AMC91391.1]; RN15_1642 [AMC89874.1]
GT2 (15): RN15_0749 [AMC88981.1]; RN15_4044 [AMC92276.1]; RN15_1612 [AMC89844.1]; RN15_4073 [AMC92305.1]; RN15_1633 [AMC89865.1]; RN15_3882 [AMC92114.1]; RN15_3155 [AMC91387.1]; RN15_1636 (fragment) [AMC89868.1]; RN15_1643 (fragment) [AMC89875.1]; RN15_1631 [AMC89863.1]; RN15_1635 [AMC89867.1]; RN15_3482 [AMC91714.1]; RN15_4049 [AMC92281.1]; RN15_2215 [AMC90447.1]; RN15_0583 [AMC88815.1]
GT4 (7): RN15_0601 [AMC88833.1]; RN15_0247 [AMC88479.1]; RN15_2358 [AMC90590.1]; RN15_0525 [AMC88757.1]; RN15_2796 [AMC91028.1]; RN15_1307 [AMC89539.1]; RN15_3234 [AMC91466.1]
GT20 (1): RN15_3728 [AMC91960.1]
GT28 (1): RN15_2325 [AMC90557.1]
GT35 (1): RN15_1433 [AMC89665.1]
GT39 (1): RN15_1075 [AMC89307.1]
GT51 (2): RN15_3936 [AMC92168.1]; RN15_0056 [AMC88288.1]
GT53 (3): RN15_4057 [AMC92289.1]; RN15_4059 [AMC92291.1]; RN15_4058 [AMC92290.1]
GT81 (1): RN15_1303 [AMC89535.1]
GT83 (1): RN15_1751 [AMC89983.1]
GT85 (1): RN15_4055 [AMC92287.1]
GT87 (2): RN15_2351 [AMC90583.1]; RN15_1251 [AMC89483.1]
GT89 (1): RN15_4070 [AMC92302.1]
GT119 (2): RN15_2326 [AMC90558.1]; RN15_0022 [AMC88254.1]
GTnc (1): RN15_2860 [AMC91092.1]
CE1 (4): RN15_4069 [AMC92301.1]; RN15_0143 [AMC88375.1]; RN15_2018 [AMC90250.1]; RN15_4068 [AMC92300.1]
CE4 (1): RN15_1182 [AMC89414.1]
CE5 (6): RN15_2472 [AMC90704.1]; RN15_3693 [AMC91925.1]; RN15_1884 (fragment) [AMC90116.1]; RN15_3694 [AMC91926.1]; RN15_3981 (fragment) [AMC92213.1]; RN15_2138 [AMC90370.1]
CE9 (1): RN15_3554 [AMC91786.1]
CE14 (2): RN15_1166 [AMC89398.1]; RN15_1263 [AMC89495.1]
CBM2 (1): RN15_1174 (fragment) [AMC89406.1]
CBM13 (1): RN15_1523 [AMC89755.1]
CBM48+GH13 (2): RN15_1679 [AMC89911.1]; RN15_1681 [AMC89913.1]
CBM50+CBM50 (1): RN15_1388 [AMC89620.1]

Name of this entry: Mycobacterium tuberculosis 26105.